FMN biosynthesis in Rhizobacter koreensis

Class: Cofactor biosynthesis. Proteins placed by automatic annotation (unreviewed entries).

Sub-pathway: FMN from riboflavin (ATP route)
Step 1 of 1: riboflavin kinase (EC 2.7.1.26); FAD synthase (EC 2.7.7.2). Genes: HQN59_15615 (A0A7Y6TXL8)
  riboflavin + ATP = FMN + ADP + H(+) [RHEA:14357]
  FMN + ATP + H(+) = FAD + diphosphate [RHEA:17237]
